# Fbxl18l1
Organism: Rattus norvegicus (translated from human by orthology)
Identifier: A0A8I6AEK2

Regulation collected from pathway and interaction resources:
1. Binding partners, no direction known: A0A0G2JUH9 [HPRD, SPIKE; PMID 16189514, 17145710]; A0A0G2K0E4 [HPRD, SPIKE; PMID 16189514, 16713569]; A0A8I6GAS1 [HPRD, SPIKE; PMID 16189514, 16713569]; A6HIY5 [HPRD, SPIKE; PMID 16189514, 16713569]; ENSRNOG00000068861 [HPRD, SPIKE; PMID 16189514, 16713569]